Pathway: Aminoacyl-tRNA biosynthesis - Babylonia areolata (ivory shell)
KEGG pathway barl00970
Organism: Babylonia areolata (ivory shell) (Eukaryotes > Animals > other Protostomes > Mollusks)
Derived from the reference map by orthology, which does not show that the pathway is active here.
Only part of this genome's gene assignments is listed here.
Class: Genetic Information Processing > Translation

Reactions
- L-Asparagine => L-Asparaginyl-tRNA(Asn). ATP + L-Asparagine + tRNA(Asn) <=> AMP + Diphosphate + L-Asparaginyl-tRNA(Asn) (R03648, EC 6.1.1.22). Catalysed by asparaginyl-tRNA synthetase: 143298531.
- L-Asparaginyl-tRNA(Asn) => L-Aspartyl-tRNA(Asn). L-Asparaginyl-tRNA(Asn) + L-Glutamate + Orthophosphate + ADP <=> L-Aspartyl-tRNA(Asn) + L-Glutamine + ATP + H2O (R04212, EC 6.3.5.6). Catalysed by aspartyl-tRNA(Asn)/glutamyl-tRNA(Gln) amidotransferase subunit B: 143285766; aspartyl-tRNA(Asn)/glutamyl-tRNA(Gln) amidotransferase subunit C: 143288161.
- L-Glutamine => Glutaminyl-tRNA. ATP + L-Glutamine + tRNA(Gln) <=> AMP + Diphosphate + Glutaminyl-tRNA (R03652, EC 6.1.1.18). Catalysed by glutaminyl-tRNA synthetase: 143284756.
- Glutaminyl-tRNA => L-Glutamyl-tRNA(Gln). Glutaminyl-tRNA + L-Glutamate + Orthophosphate + ADP <=> L-Glutamyl-tRNA(Gln) + L-Glutamine + ATP + H2O (R03905, EC 6.3.5.7). Catalysed by aspartyl-tRNA(Asn)/glutamyl-tRNA(Gln) amidotransferase subunit B: 143285766; aspartyl-tRNA(Asn)/glutamyl-tRNA(Gln) amidotransferase subunit C: 143288161.
- Glycine => Glycyl-tRNA(Gly). ATP + Glycine + tRNA(Gly) <=> AMP + Diphosphate + Glycyl-tRNA(Gly) (R03654, EC 6.1.1.14). Catalysed by glycyl-tRNA synthetase: 143293698.
- L-Histidine => L-Histidyl-tRNA(His). ATP + L-Histidine + tRNA(His) <=> AMP + Diphosphate + L-Histidyl-tRNA(His) (R03655, EC 6.1.1.21). Catalysed by histidyl-tRNA synthetase: 143284033.
- L-Lysine => L-Lysyl-tRNA. ATP + L-Lysine + tRNA(Lys) <=> AMP + Diphosphate + L-Lysyl-tRNA (R03658, EC 6.1.1.6). Catalysed by lysyl-tRNA synthetase, class II: 143300672.
- L-Methionyl-tRNA + 10-Formyltetrahydrofolate <=> Tetrahydrofolate + N-Formylmethionyl-tRNA (R03940, EC 2.1.2.9). Catalysed by methionyl-tRNA formyltransferase: 143277893.
- L-Phenylalanine => L-Phenylalanyl-tRNA(Phe). ATP + L-Phenylalanine + tRNA(Phe) <=> AMP + Diphosphate + L-Phenylalanyl-tRNA(Phe) (R03660, EC 6.1.1.20). Catalysed by phenylalanyl-tRNA synthetase beta chain: 143301878.
- L-Proline => L-Prolyl-tRNA(Pro). ATP + L-Proline + tRNA(Pro) <=> AMP + Diphosphate + L-Prolyl-tRNA(Pro) (R03661, EC 6.1.1.15). Catalysed by prolyl-tRNA synthetase: 143279749; bifunctional glutamyl/prolyl-tRNA synthetase: 143281064.
- L-Threonine => L-Threonyl-tRNA(Thr). ATP + L-Threonine + tRNA(Thr) <=> AMP + Diphosphate + L-Threonyl-tRNA(Thr) (R03663, EC 6.1.1.3). Catalysed by threonyl-tRNA synthetase: 143282059.
- L-Aspartate => L-Aspartyl-tRNA(Asp). tRNA(Asp) + L-Aspartate + ATP <=> L-Aspartyl-tRNA(Asp) + Diphosphate + AMP (R05577, EC 6.1.1.12). Catalysed by aspartyl-tRNA synthetase: 143289410; aspartyl-tRNA synthetase: 143290457.
- L-Glutamate => L-Glutamyl-tRNA(Glu). tRNA(Glu) + L-Glutamate + ATP <=> L-Glutamyl-tRNA(Glu) + Diphosphate + AMP (R05578, EC 6.1.1.17). Catalysed by glutamyl-tRNA synthetase: 143275476; bifunctional glutamyl/prolyl-tRNA synthetase: 143281064.
- L-Seryl-tRNA(Sec) => O-Phosphoseryl-tRNA(Sec). L-Seryl-tRNA(Sec) + ATP <=> O-Phosphoseryl-tRNA(Sec) + ADP (R08223, EC 2.7.1.164). Catalysed by O-phosphoseryl-tRNA(Sec) kinase: 143293793.
- O-Phosphoseryl-tRNA(Sec) => L-Selenocysteinyl-tRNA(Sec). O-Phosphoseryl-tRNA(Sec) + Selenophosphoric acid + H2O <=> L-Selenocysteinyl-tRNA(Sec) + 2 Orthophosphate (R08224, EC 2.9.1.2). Catalysed by O-phospho-L-seryl-tRNASec:L-selenocysteinyl-tRNA synthase: 143298465.
